Reactions without an EC number in the metabolic network rhea_MAIZE of Zea mays (Maize)

- H(+) (translocated) <=> H(+) [generic compartment 1]
- 2,5-diamino-6-hydroxy-4-(5-phosphoribosylamino)-pyrimidine + 2 H(+) + H2O <=> alpha-D-ribofuranose 5-phosphate + 2,5,6-triamino-4-hydroxypyrimidine [generic compartment 1]. Genes: LOC101202729
- diphosphate + (-)-beta-curcumene <=> (2Z,6E)-farnesyl diphosphate [generic compartment 1]. Genes: LOC542754 or TPS5A
- 4-O-(ADP-D-ribosyl)-L-aspartyl-[protein] + nicotinamide <=> L-aspartyl-[protein] + NAD(+) [generic compartment 1]. Genes: LOC103647201 or PARP
- L-glutamyl-[protein] + NAD(+) <=> 5-O-(ADP-D-ribosyl)-L-glutamyl-[protein] + nicotinamide [generic compartment 1]. Genes: LOC103647201 or PARP
- diphosphate + sesquisabinene B <=> (2E,6E)-farnesyl diphosphate [generic compartment 1]. Genes: TPS5A
- diphosphate + sesquisabinene A <=> (2E,6E)-farnesyl diphosphate [generic compartment 1]. Genes: LOC732751 or LOC542754
- (2E)-geranyl diphosphate + H2O <=> diphosphate + 4-terpineol [generic compartment 1]. Genes: LOC100125649
- 5,6-diaminouracil + alpha-D-ribofuranose 5-phosphate <=> 5-amino-6-(5-phospho-D-ribosylamino)uracil + 2 H(+) + H2O [generic compartment 1]. Genes: LOC101202729
- O-phospho-L-seryl-[protein] + alpha-D-glucose 1-phosphate <=> L-seryl-[protein] + alpha-D-glucose 1,6-bisphosphate [generic compartment 1]. Genes: LOC542721 or LOC542358
- O-phospho-L-seryl-[protein] + alpha-D-glucose 6-phosphate <=> L-seryl-[protein] + alpha-D-glucose 1,6-bisphosphate [generic compartment 1]. Genes: LOC542721 or LOC542358
- ADP + 3-diphospho-1D-myo-inositol 1,2,4,5-tetrakisphosphate <=> 1D-myo-inositol 1,2,3,4,5-pentakisphosphate + ATP [generic compartment 1]. Genes: LOC732818
- nitrite + Fe(II)-heme b-[protein] <=> nitric oxide + Fe(III)-heme b-[protein] + H2O [generic compartment 1]. Genes: LOC541815
- [protein]-peptidylproline (omega=0) <=> [protein]-peptidylproline (omega=180) [generic compartment 1]. Genes: CYP or PPIM_MAIZE
